Ubiquinone biosynthesis in Vibrio maritimus

Class: Cofactor biosynthesis. Proteins placed by automatic annotation (unreviewed entries).

Member: chorismate lyase (EC 4.1.3.40). Genes: ubiC (JCM19235_7029, A0A090S997), ubiC (JCM19240_85, A0A090TD90)
  chorismate = 4-hydroxybenzoate + pyruvate [RHEA:16505]
Member: 4-hydroxybenzoate polyprenyltransferase (EC 2.5.1.39). Genes: ubiA (JCM19235_7030, A0A090SA50), ubiA (JCM19240_84, A0A090TGJ6)
  all-trans-octaprenyl diphosphate + 4-hydroxybenzoate = 4-hydroxy-3-(all-trans-octaprenyl)benzoate + diphosphate [RHEA:27782]
Member: 2-methoxy-6-polyprenyl-1,4-benzoquinol methylase (EC 2.1.1.201); demethylmenaquinone methyltransferase (EC 2.1.1.163). Genes: ubiE (JCM19235_3221, A0A090S518), ubiE (JCM19240_3072, A0A090TCU5)
  a 2-methoxy-6-(all-trans-polyprenyl)benzene-1,4-diol + S-adenosyl-L-methionine = a 5-methoxy-2-methyl-3-(all-trans-polyprenyl)benzene-1,4-diol + S-adenosyl-L-homocysteine + H(+) [RHEA:28286]
  a 2-demethylmenaquinol + S-adenosyl-L-methionine = a menaquinol + S-adenosyl-L-homocysteine + H(+) [RHEA:42640]
Member: 3-demethylubiquinol 3-O-methyltransferase (EC 2.1.1.64); 2-polyprenyl-6-hydroxyphenol methylase (EC 2.1.1.222). Genes: ubiG (JCM19240_855, A0A090TS98)
  a 3-demethylubiquinol + S-adenosyl-L-methionine = a ubiquinol + S-adenosyl-L-homocysteine + H(+) [RHEA:44380]
  a 3-(all-trans-polyprenyl)benzene-1,2-diol + S-adenosyl-L-methionine = a 2-methoxy-6-(all-trans-polyprenyl)phenol + S-adenosyl-L-homocysteine + H(+) [RHEA:31411]
Other members. Genes: ubiV (JCM19235_1022, A0A090RWL7), JCM19235_745 (A0A090RYR4), ubiT (JCM19235_1025, A0A090RZI7), JCM19235_1653 (A0A090S2P3), ubiK (JCM19235_3118, A0A090S6Z0), JCM19235_748 (A0A090SIW0), ubiU (JCM19235_1023, A0A090SJR1), ubiJ (JCM19235_3222, A0A090STF2), JCM19235_4588 (A0A090SW07), ubiU (JCM19240_6267, A0A090SYG6), JCM19240_5970 (A0A090T054), ubiB (JCM19240_3074, A0A090TAY0), ubiK (JCM19240_2957, A0A090TCK9), ubiJ (JCM19240_3073, A0A090TED0), JCM19240_3142 (A0A090THJ1), JCM19240_4 (A0A090U5F5)
